Isopentenyl diphosphate biosynthesis via mevalonate pathway in Penicillium griseofulvum

Class: Isoprenoid biosynthesis. Proteins placed by automatic annotation (unreviewed entries).

Sub-pathway: isopentenyl diphosphate from (R)-mevalonate
Step 1 of 3: mevalonate kinase (EC 2.7.1.36). Genes: PGRI_008410 (A0A135LY01)
  (R)-mevalonate + ATP = (R)-5-phosphomevalonate + ADP + H(+) [RHEA:17065]
Step 2 of 3: phosphomevalonate kinase (EC 2.7.4.2). Genes: PGRI_010390 (A0A135LYE2)
  (R)-5-phosphomevalonate + ATP = (R)-5-diphosphomevalonate + ADP [RHEA:16341]
Step 3 of 3: diphosphomevalonate decarboxylase (EC 4.1.1.33). Genes: PGRI_088230 (A0A135LUC9)
  (R)-5-diphosphomevalonate + ATP = isopentenyl diphosphate + ADP + CO2 + phosphate [RHEA:23732]

Not placed at a step:
Other members. Genes: PGRI_058030 (A0A135LLJ7)
